A KEGG organism pathway
Organism: Corynebacterium stationis (Prokaryotes > Bacteria > Actinomycetota > Corynebacterium)
Derived from the reference map by orthology, which does not show that the pathway is active here.

Reactions:
- L-Selenocysteine => L-Alanine + Hydrogen selenide. L-Selenocysteine + Reduced acceptor <=> Hydrogen selenide + L-Alanine + Acceptor (R03599, EC 4.4.1.16). Catalysed by cysteine desulfurase / selenocysteine lyase: CSTAT_06710.
- Hydrogen selenide => Selenophosphoric acid. ATP + Hydrogen selenide + H2O <=> AMP + Selenophosphoric acid + Orthophosphate (R03595, EC 2.7.9.3). Catalysed by selenide, water dikinase: CSTAT_08475.
- L-Seryl-tRNA(Sec) + Selenophosphoric acid => L-Selenocysteinyl-tRNA(Sec). L-Seryl-tRNA(Sec) + Selenophosphoric acid <=> L-Selenocysteinyl-tRNA(Sec) + Orthophosphate (R08219, EC 2.9.1.1). Catalysed by L-seryl-tRNA(Ser) seleniumtransferase: CSTAT_08465.
- Selenate => Adenylyl selenate. ATP + Selenate <=> Diphosphate + Adenylyl selenate (R04929, EC 2.7.7.4). Catalysed by sulfate adenylyltransferase subunit 1: CSTAT_11920; sulfate adenylyltransferase subunit 2: CSTAT_11925.
- L-Selenocysteine => L-Selenocystathionine. O-Phosphorylhomoserine + L-Selenocysteine <=> L-Selenocystathionine + Orthophosphate (R04944, EC 2.5.1.48). Catalysed by cystathionine gamma-synthase: CSTAT_10325.
- L-Selenocystathionine => Selenohomocysteine. L-Selenocystathionine + H2O <=> Selenohomocysteine + Ammonia + Pyruvate (R04941, EC 4.4.1.13). Catalysed by cysteine-S-conjugate beta-lyase: CSTAT_03885.
- Selenohomocysteine => L-Selenomethionine. Selenohomocysteine + 5-Methyltetrahydropteroyltri-L-glutamate <=> L-Selenomethionine + Tetrahydropteroyltri-L-glutamate (R09365, EC 2.1.1.14). Catalysed by 5-methyltetrahydropteroyltriglutamate--homocysteine methyltransferase: CSTAT_00715, CSTAT_04950.
- L-Selenomethionine => Selenomethionyl-tRNA(Met). ATP + L-Selenomethionine + tRNA(Met) <=> AMP + Diphosphate + Selenomethionyl-tRNA(Met) (R04773, EC 6.1.1.10). Catalysed by methionyl-tRNA synthetase: CSTAT_09180.
- L-Selenocysteine => L-Selenocystathionine. O-Succinyl-L-homoserine + L-Selenocysteine <=> L-Selenocystathionine + Succinate (R04946, EC 2.5.1.48). Catalysed by cystathionine gamma-synthase: CSTAT_10325.
- Selenite => Hydrogen selenide. Hydrogen selenide + 3 NADP+ + 3 H2O <=> Selenite + 3 NADPH + 5 H+ (R03596, EC 1.8.1.9). Catalysed by thioredoxin reductase (NADPH): CSTAT_13100, CSTAT_08615.
- Methylselenic acid => Methaneselenol. 2 NADPH + 2 H+ + Methylselenic acid <=> 2 NADP+ + 2 H2O + Methaneselenol (R09372, EC 1.8.1.9). Catalysed by thioredoxin reductase (NADPH): CSTAT_13100, CSTAT_08615.

Name of this pathway: Selenocompound metabolism - Corynebacterium stationis
KEGG pathway csta00450
Class: Metabolism > Metabolism of other amino acids
